Serine biosynthesis in Sphingopyxis alaskensis RB2256

Genome GCF_000013985.1 (Alphaproteobacteria); 4 of 4 orthologous groups present.

- SerA, Phosphoglycerate dehydrogenase (COG0111; EC 1.1.1.95): SALA_RS01735 (WP_011540661.1, 314 aa), SALA_RS03100 (WP_011540927.1, 528 aa)
- SerC, Phosphoserine aminotransferase (COG1932; EC 2.6.1.52): SALA_RS03105 (WP_041383620.1, 375 aa)
- SerB, Phosphoserine phosphatase (COG0560; EC 3.1.3.3): SALA_RS00975 (WP_041382922.1, 520 aa), SALA_RS02415 (WP_011540794.1, 239 aa), SALA_RS07440 (WP_011541761.1, 294 aa), SALA_RS11385 (WP_011542521.1, 236 aa)
- GlyA, Glycine/serine hydroxymethyltransferase (COG0112; EC 2.1.2.1): SALA_RS03980 (WP_011541101.1, 435 aa)
